One subsystem of EMBL GEMs Legionella norrlandica LEGN, a genome-scale metabolic model of Legionella norrlandica LEGN: 25 reactions and 15 genes.
The model file names no subsystems; reactions are grouped by the subsystem or pathway that their identifiers have in BiGG, VMH, KEGG or MetaCyc, so a group may be only a fragment of its pathway.

1. Arsenate reductase, EC 1.20.4.1
   Arsenate + 2 Reduced glutathione => Arsenite + Oxidized glutathione + H2O  (cytosol)
   Genes: WP_035890290.1

2. Calcium / sodium antiporter (1:1)
   Calcium [cytosol] + Sodium [periplasm] <=> Sodium [cytosol] + Calcium [periplasm]
   Genes: WP_035887059.1

3. Cadmium (+2) transport in via permease (no H+)
   Cadmium [periplasm] => Cadmium [cytosol]

4. Chloride transport out via proton antiport (2:1) (periplasm)
   H+ [cytosol] + 2 Chloride [periplasm] => 2 Chloride [cytosol] + H+ [periplasm]
   Genes: WP_035887658.1

5. Cobalt (Co+2) ABC transporter (periplasm)
   ATP [cytosol] + Co2+ [cytosol] + H2O [cytosol] => ADP [cytosol] + H+ [cytosol] + Phosphate [cytosol] + Co2+ [periplasm]
   Genes: WP_035887180.1

6. Copper transport in via permease (no H+)
   Cu2+ [periplasm] => Cu2+ [cytosol]

7. Iron (II) transport via ABC system (periplasm)
   ATP [cytosol] + H2O [cytosol] + Fe2+ [periplasm] => ADP [cytosol] + Fe2+ [cytosol] + H+ [cytosol] + Phosphate [cytosol]
   Genes: WP_035890746.1

8. Fe-enterobactin transport via ABC system (periplasm), EC 3.6.3.34
   ATP [cytosol] + H2O [cytosol] + Fe-enterobactin [periplasm] => ADP [cytosol] + Fe-enterobactin [cytosol] + H+ [cytosol] + Phosphate [cytosol]

9. Enterochelin Esterase (Fe containing)
   Fe-enterobactin + 3 H2O => 3 2,3-dihydroxybenzoylserine + Fe3+ + 3 H+  (cytosol)

10. Fe-enterobactin reduction (Fe(III)-unloading)
   2 Fe-enterobactin + Reduced FMN => 2 Enterochelin + 2 Fe2+ + FMN + 2 H+  (cytosol)

11. Enterochelin transport (secretion periplasm)
   Enterochelin [periplasm] + H+ [periplasm] => H+ [cytosol] + Enterochelin [extracellular space]
   Genes: WP_035890608.1

12. Magnesium (Mg+2) ABC transporter (ubtake, periplasm), EC 3.6.3.2
   ATP [cytosol] + H2O [cytosol] + Magnesium [periplasm] => ADP [cytosol] + H+ [cytosol] + Magnesium [cytosol] + Phosphate [cytosol]
   Genes: WP_035890399.1 or WP_081964929.1

13. Manganese transport in via permease (no H+)
   Mn2+ [periplasm] => Mn2+ [cytosol]

14. Nitrious oxide transport (diffusion)
   Nitrous oxide [periplasm] <=> Nitrous oxide [cytosol]
   Genes: none (spontaneous)

15. Sodium transport out via proton antiport (cytoplasm to periplasm)
   Sodium [cytosol] + H+ [periplasm] => H+ [cytosol] + Sodium [periplasm]
   Genes: WP_035886369.1 or WP_035890369.1

16. Ammonia reversible transport (periplasm)
   Ammonium [periplasm] <=> Ammonium [cytosol]
   Genes: none (spontaneous)

17. Nickel transport via ABC system (uptake, periplasm), EC 3.6.3.24
   ATP [cytosol] + H2O [cytosol] + Nickel [periplasm] => ADP [cytosol] + H+ [cytosol] + Nickel [cytosol] + Phosphate [cytosol]
   Genes: WP_081964929.1

18. Phosphate reversible transport via symport (periplasm)
   H+ [periplasm] + Phosphate [periplasm] <=> H+ [cytosol] + Phosphate [cytosol]
   Genes: WP_035890966.1

19. Salmochelin S4 Fe III transport via ABC system periplasm
   ATP [cytosol] + H2O [cytosol] + Salmochelin-S4-Fe-III [periplasm] => ADP [cytosol] + H+ [cytosol] + Phosphate [cytosol] + Salmochelin-S4-Fe-III [cytosol]

20. Salmochelin S4 Fe III reduction Fe III unloading
   Reduced FMN + 2 Salmochelin-S4-Fe-III => 2 Fe2+ + FMN + 2 H+ + 2 Salmochelin-S4  (cytosol)

21. Salmochelin S4 transport secretion periplasm
   H+ [periplasm] + Salmochelin-S4 [periplasm] => H+ [cytosol] + Salmochelin-S4 [extracellular space]

22. Sulfate transport in via proton symport (periplasm to cytoplasm)
   H+ [periplasm] + Sulfate [periplasm] => H+ [cytosol] + Sulfate [cytosol]

23. Zinc transport in via permease (no H+)
   Zinc [periplasm] => Zinc [cytosol]

24. Potassium transport in via proton symport (periplasm)
   H+ [periplasm] + Potassium [periplasm] => H+ [cytosol] + Potassium [cytosol]
   Genes: WP_035888657.1 or WP_035890082.1

25. Potassium transport out via proton antiport (periplasm)
   Potassium [cytosol] + H+ [periplasm] => H+ [cytosol] + Potassium [periplasm]
   Genes: WP_035886091.1 or WP_035886369.1 or WP_035888692.1

Genes: WP_035890290.1, WP_035887059.1, WP_035887658.1, WP_035887180.1, WP_035890746.1, WP_035890608.1, WP_035888657.1, WP_035890082.1, WP_035886091.1, WP_035886369.1, WP_035888692.1, WP_035890399.1, WP_081964929.1, WP_035890369.1, WP_035890966.1

Subsystem: Inorganic Ion Transport and Metabolism